A KEGG organism pathway
Organism: Nocardia terpenica (Prokaryotes > Bacteria > Actinomycetota > Nocardia)
Projected from a reference pathway through KEGG orthologs, so not all of it need apply to this organism.

[Reactions]
Chorismate <=> Isochorismate (R01717, EC 5.4.4.2). Catalysed by isochorismate synthase: CRH09_38490.
2,3-Dihydroxybenzoate => Enterochelin. 6 ATP + 3 2,3-Dihydroxybenzoate + 3 L-Serine <=> Enterochelin + 6 AMP + 6 Diphosphate (R07644, EC 6.3.2.14). Catalysed by enterobactin synthetase component D / holo-[acyl-carrier protein] synthase: CRH09_25945; 2,3-dihydroxybenzoate---[aryl-carrier protein] ligase: CRH09_08850, CRH09_09670; L-serine---[L-seryl-carrier protein] ligase: CRH09_32195.
Isochorismate => Salicylate. Isochorismate <=> Salicylate + Pyruvate (R06602, EC 4.2.99.21). Catalysed by salicylate synthetase: CRH09_03995, CRH09_09675.

[Other genes on the map]
CRH09_04000: 2,3-dihydroxybenzoate-AMP ligase [K04787; EC 6.3.2.-]
CRH09_04005: non-ribosomal peptide synthetase [K04788]
CRH09_05180: lysine 6-monooxygenase [K04793]
CRH09_05195: polyketide synthase [K04790]
CRH09_05200: polyketide synthase [K04791]
CRH09_05205: non-ribosomal peptide synthetase [K04789]
CRH09_05210: non-ribosomal peptide synthetase [K04792]

[Compounds on the reference map, across all species]
2,3-Dihydroxybenzoate; Chorismate; Salicylate; Isochorismate; (2S,3S)-2,3-Dihydro-2,3-dihydroxybenzoate; Enterochelin; Vibriobactin; Pyochelin; Yersiniabactin; Mycobactin S; Corynebactin; Myxochelin A; Myxochelin B

Name of this pathway: Biosynthesis of siderophore group nonribosomal peptides - Nocardia terpenica
KEGG pathway ntp01053
Class: Metabolism > Metabolism of terpenoids and polyketides

[Related pathways]
Phenylalanine, tyrosine and tryptophan biosynthesis
